# Multi-process regulation > phosphatidylinositol and inositol phosphate system > degradation > 5-phosphatase activities > type-IV inositol-polyphosphate 5-phosphatase

Organism: Setaria viridis
Source: MapMan bin assignment (PLAZA 5.0)

Genes assigned to this bin (1):
- LOC117840172 (type IV inositol polyphosphate 5-phosphatase 11)

Identifier: 27.5.2.4.3
Parent bin: Multi-process regulation > phosphatidylinositol and inositol phosphate system > degradation > 5-phosphatase activities
